Organism: Deinococcus aerius. Proteins placed by automatic annotation (unreviewed entries).

Sub-pathway: protein N(6)-(lipoyl)lysine from octanoyl-[acyl-carrier-protein]
Step 1 of 2: lipoyl(octanoyl) transferase (EC 2.3.1.181). Genes: lipB (DAERI_030313, A0A2I9DRX2)
  octanoyl-[ACP] + L-lysyl-[protein] = N(6)-octanoyl-L-lysyl-[protein] + holo-[ACP] + H(+) [RHEA:17665]
Step 2 of 2: lipoyl synthase (EC 2.8.1.8). Genes: lipA (DAERI_030314, A0A2I9DGA5)
  [[Fe-S] cluster scaffold protein carrying a second [4Fe-4S](2+) cluster] + N(6)-octanoyl-L-lysyl-[protein] + 2 oxidized [2Fe-2S]-[ferredoxin] + 2 S-adenosyl-L-methionine + 4 H(+) = [[Fe-S] cluster scaffold protein] + N(6)-[(R)-dihydrolipoyl]-L-lysyl-[protein] + 4 Fe(3+) + 2 hydrogen sulfide + 2 5'-deoxyadenosine + 2 L-methionine + 2 reduced [2Fe-2S]-[ferredoxin] [RHEA:16585]

Pathway: protein lipoylation via endogenous pathway (protein modification) in Deinococcus aerius.
